# Citrate cycle (TCA cycle) - Adhaeribacter radiodurans
KEGG pathway add00020
Organism: Adhaeribacter radiodurans (Prokaryotes > Bacteria > Bacteroidota > Adhaeribacter)
The steps and any description are KEGG's general ones. This genome's genes are matched to them by orthology.
Class: Metabolism > Carbohydrate metabolism

The citrate cycle (TCA cycle, Krebs cycle) is an important aerobic pathway for the final steps of the oxidation of carbohydrates and fatty acids. The cycle starts with acetyl-CoA, the activated form of acetate, derived from glycolysis and pyruvate oxidation for carbohydrates and from beta oxidation of fatty acids. The two-carbon acetyl group in acetyl-CoA is transferred to the four-carbon compound of oxaloacetate to form the six-carbon compound of citrate. In a series of reactions two carbons in citrate are oxidized to CO2 and the reaction pathway supplies NADH for use in the oxidative phosphorylation and other metabolic processes. The pathway also supplies important precursor metabolites including 2-oxoglutarate. At the end of the cycle the remaining four-carbon part is transformed back to oxaloacetate. According to the genome sequence data, many organisms seem to lack genes for the full cycle, but contain genes for specific segments.

Citrate cycle (TCA cycle, Krebs cycle) (module M00009, complete in this genome):
1. Acetyl-CoA + Oxaloacetate <=> Citrate. Citrate + CoA <=> Acetyl-CoA + H2O + Oxaloacetate (R00351, EC 2.3.3.1). Catalysed by citrate synthase: HUW48_15550.
2. Citrate <=> Isocitrate. Citrate <=> cis-Aconitate + H2O (R01325, EC 4.2.1.3). Catalysed by aconitate hydratase A / 2-methylisocitrate dehydratase: HUW48_18800. Then: Isocitrate <=> cis-Aconitate + H2O (R01900, EC 4.2.1.3). Catalysed by aconitate hydratase A / 2-methylisocitrate dehydratase: HUW48_18800. Alternatively: Citrate <=> Isocitrate (R01324, EC 4.2.1.3). Catalysed by aconitate hydratase A / 2-methylisocitrate dehydratase: HUW48_18800.
3. Isocitrate => 2-Oxoglutarate. Isocitrate + NADP+ <=> Oxalosuccinate + NADPH + H+ (R01899, EC 1.1.1.42). Catalysed by isocitrate dehydrogenase: HUW48_01840. Then: Oxalosuccinate <=> 2-Oxoglutarate + CO2 (R00268, EC 1.1.1.42). Catalysed by isocitrate dehydrogenase: HUW48_01840. Alternatively: Isocitrate + NADP+ <=> 2-Oxoglutarate + CO2 + NADPH + H+ (R00267, EC 1.1.1.42). Catalysed by isocitrate dehydrogenase: HUW48_01840. Alternatively: Isocitrate + NAD+ <=> 2-Oxoglutarate + CO2 + NADH + H+ (R00709, EC 1.1.1.41). Catalysed by isocitrate dehydrogenase (NAD+): HUW48_16380.
4. 2-Oxoglutarate + Enzyme N6-(lipoyl)lysine => [Dihydrolipoyllysine-residue succinyltransferase] S-succinyldihydrolipoyllysine. 2-Oxoglutarate + Thiamin diphosphate <=> 3-Carboxy-1-hydroxypropyl-ThPP + CO2 (R00621, EC 1.2.4.2). Catalysed by 2-oxoglutarate dehydrogenase E1 component: HUW48_22915. Then: 3-Carboxy-1-hydroxypropyl-ThPP + Enzyme N6-(lipoyl)lysine <=> [Dihydrolipoyllysine-residue succinyltransferase] S-succinyldihydrolipoyllysine + Thiamin diphosphate (R03316, EC 1.2.4.2). Catalysed by 2-oxoglutarate dehydrogenase E1 component: HUW48_22915. Alternatively: 2-Oxoglutarate + Enzyme N6-(lipoyl)lysine <=> [Dihydrolipoyllysine-residue succinyltransferase] S-succinyldihydrolipoyllysine + CO2 (R01700, EC 1.2.4.2). Catalysed by 2-oxoglutarate dehydrogenase E1 component: HUW48_22915.
5. [Dihydrolipoyllysine-residue succinyltransferase] S-succinyldihydrolipoyllysine <=> Succinyl-CoA + Enzyme N6-(dihydrolipoyl)lysine. Succinyl-CoA + Enzyme N6-(dihydrolipoyl)lysine <=> CoA + [Dihydrolipoyllysine-residue succinyltransferase] S-succinyldihydrolipoyllysine (R02570, EC 2.3.1.61). Catalysed by 2-oxoglutarate dehydrogenase E2 component (dihydrolipoamide succinyltransferase): HUW48_19285, odhB (HUW48_22910).
6. Enzyme N6-(dihydrolipoyl)lysine <=> Enzyme N6-(lipoyl)lysine. Enzyme N6-(dihydrolipoyl)lysine + NAD+ <=> Enzyme N6-(lipoyl)lysine + NADH + H+ (R07618, EC 1.8.1.4). Catalysed by dihydrolipoyl dehydrogenase: lpdA (HUW48_18965), lpdA (HUW48_22900).
7. Succinyl-CoA <=> Succinate. ATP + Succinate + CoA <=> ADP + Orthophosphate + Succinyl-CoA (R00405, EC 6.2.1.5). Catalysed by succinyl-CoA synthetase alpha subunit: sucD (HUW48_21630); succinyl-CoA synthetase beta subunit: sucC (HUW48_15725).
8. Succinate <=> Fumarate. Quinone + Succinate <=> Hydroquinone + Fumarate (R02164, EC 1.3.5.1). Catalysed by succinate dehydrogenase flavoprotein subunit: HUW48_06160; succinate dehydrogenase iron-sulfur subunit: HUW48_06155; succinate dehydrogenase cytochrome b subunit: HUW48_06165.
9. Fumarate <=> (S)-Malate. (S)-Malate <=> Fumarate + H2O (R01082, EC 4.2.1.2). Catalysed by fumarate hydratase, class II: fumC (HUW48_24295).
10. (S)-Malate => Oxaloacetate. (S)-Malate + NAD+ <=> Oxaloacetate + NADH + H+ (R00342, EC 1.1.1.37). Catalysed by malate dehydrogenase: mdh (HUW48_04805). Alternatively: (S)-Malate + Quinone <=> Oxaloacetate + Hydroquinone (R00361, EC 1.1.5.4). Catalysed by malate dehydrogenase (quinone): HUW48_15500.

Pyruvate oxidation, pyruvate => acetyl-CoA (module M00307, complete in this genome):
1. Pyruvate + Thiamin diphosphate => 2-(alpha-Hydroxyethyl)thiamine diphosphate. Pyruvate + Thiamin diphosphate <=> 2-(alpha-Hydroxyethyl)thiamine diphosphate + CO2 (R00014, EC 1.2.4.1). Catalysed by pyruvate dehydrogenase E1 component subunit alpha: pdhA (HUW48_25385); pyruvate dehydrogenase E1 component subunit beta: HUW48_13285.
2. 2-(alpha-Hydroxyethyl)thiamine diphosphate + Enzyme N6-(lipoyl)lysine <=> [Dihydrolipoyllysine-residue acetyltransferase] S-acetyldihydrolipoyllysine + Thiamin diphosphate (R03270, EC 1.2.4.1). Catalysed by pyruvate dehydrogenase E1 component subunit alpha: pdhA; pyruvate dehydrogenase E1 component subunit beta: HUW48_13285.
3. [Dihydrolipoyllysine-residue acetyltransferase] S-acetyldihydrolipoyllysine <=> Acetyl-CoA + Enzyme N6-(dihydrolipoyl)lysine. Acetyl-CoA + Enzyme N6-(dihydrolipoyl)lysine <=> CoA + [Dihydrolipoyllysine-residue acetyltransferase] S-acetyldihydrolipoyllysine (R02569, EC 2.3.1.12). Catalysed by pyruvate dehydrogenase E2 component (dihydrolipoyllysine-residue acetyltransferase): HUW48_11035.
- Alternative to steps 1-3: Pyruvate => Acetyl-CoA. Pyruvate + CoA + NAD+ <=> Acetyl-CoA + CO2 + NADH + H+ (R00209, EC 1.2.1.104). Catalysed by pyruvate dehydrogenase E1 component subunit alpha: pdhA; pyruvate dehydrogenase E1 component subunit beta: HUW48_13285; dihydrolipoyl dehydrogenase: lpdA; pyruvate dehydrogenase E2 component (dihydrolipoyllysine-residue acetyltransferase): HUW48_11035.
4. Enzyme N6-(dihydrolipoyl)lysine <=> Enzyme N6-(lipoyl)lysine. Reaction R07618 (lpdA), as in step 6 of module M00009.

Modules complete in this genome:
- Citrate cycle, first carbon oxidation, oxaloacetate => 2-oxoglutarate (M00010)
- Citrate cycle, second carbon oxidation, 2-oxoglutarate => oxaloacetate (M00011)
- Citrate cycle (TCA cycle, Krebs cycle) (M00009)
- Pyruvate oxidation, pyruvate => acetyl-CoA (M00307)
